Lipoprotein biosynthesis (signal peptide cleavage) in Pelosinus propionicus DSM 13327

Class: Protein modification. Proteins placed by automatic annotation (unreviewed entries).

Other members. Genes: lspA (SAMN04490355_1015118, A0A1I4K4E2)
